A KEGG organism pathway
Organism: Photinus pyralis (common eastern firefly) (Eukaryotes > Animals > Insects > Coleoptera)
Projected from a reference pathway through KEGG orthologs, so not all of it need apply to this organism.

Genes
116158882: AMP deaminase [K01490; EC 3.5.4.6]
116171433: sodium/potassium-transporting ATPase subunit beta-1-like [K01540]
116177287: formin 2 [K02184]
DAAM (116168217): dishevelled associated activator of morphogenesis [K04512]
116170336: cartilage oligomeric matrix protein-like [K04659]
116170341: thrombospondin-3a-like [K04659]
116171180: cartilage oligomeric matrix protein-like [K04659]
116173566: laminin, alpha 1/2 [K05637]
116161204: vinculin [K05700]
116172390: integrin beta-PS-like isoform X1 [K05719]
mys (116176833): integrin beta-PS isoform X1 [K05719]
dia (116162190): diaphanous 3 [K05745]
beta-Spec (116168549): spectrin beta chain isoform X1 [K06115]
Col4a1 (116170476): collagen alpha-2(IV) chain [K06237]
116165303: agrin [K06254]
116174097: dystroglycan 1 [K06265]
rhea (116179220): talin [K06271]
116168805: nidogen (entactin) [K06826]
116161018: lamin B [K07611]
116176871: collagen type IX alpha [K08131]
116181395: ankyrin-3-like isoform X1 [K09255]
116168198: cysteine and glycine-rich protein [K09377]
zip (116178462): myosin heavy chain 9/10/11/14 [K10352]
cpa (116174463): F-actin-capping protein subunit alpha [K10364]
116178373: F-actin-capping protein subunit beta-like [K10365]
116179373: F-actin-capping protein subunit beta-like [K10365]
116179861: F-actin-capping protein subunit beta-like [K10365]
116163123: tropomodulin [K10370]
116162442: tropomyosin-1 [K10373]
TpnT (116166781): troponin T, fast skeletal muscle [K12046]
116167671: delta-sarcoglycan [K12563]
116165090: beta-sarcoglycan [K12566]
116174774: titin isoform X1 [K12567; EC 2.7.11.1]
116174214: fibrillin-2-like isoform X1 [K17307]
Mhc (116178108): myosin heavy chain 6/7 [K17751]
Msp300 (116176333): nesprin-1 [K19326]
116162785: Delta14-sterol reductase (lamin-B receptor) [K19532; EC 1.3.1.70]
116173325: Delta14-sterol reductase (lamin-B receptor) [K19532; EC 1.3.1.70]
116163532: collagen type V/XI/XXIV/XXVII, alpha [K19721]
116170347: PDZ and LIM domain protein 5/6/7 [K19867]
116173067: sarcospan [K22194]
116175797: formic-like protein [K23957]
116163543: inverted formin-2 [K23958]
116174621: beta-syntrophin [K24064]
116177222: epsilon-sarcoglycan [K27061]
Tmem43 (116171394): transmembrane protein 43 [K27488]

Name of this pathway: Cytoskeleton in muscle cells - Photinus pyralis (common eastern firefly)
KEGG pathway ppyr04820
Class: Cellular Processes > Cell motility
